# N-Glycan biosynthesis - Trichomonas vaginalis
KEGG pathway tva00510
Organism: Trichomonas vaginalis (Eukaryotes > Protists > Metamonada > Trichomonads)
Projected from a reference pathway through KEGG orthologs, so not all of it need apply to this organism.
Class: Metabolism > Glycan biosynthesis and metabolism

N-glycans or asparagine-linked glycans are major constituents of glycoproteins in eukaryotes. N-glycans are covalently attached to asparagine with the consensus sequence of Asn-X-Ser/Thr by an N-glycosidic bond, GlcNAc b1- Asn. Biosynthesis of N-glycans begins on the cytoplasmic face of the ER membrane with the transferase reaction of UDP-GlcNAc and the lipid-like precursor P-Dol (dolichol phosphate) to generate GlcNAc a1- PP-Dol. After sequential addition of monosaccharides by ALG glycosyltransferases, the N-glycan precursor is attached by the OST (oligosaccharyltransferase) complex to the polypeptide chain that is being synthesized and translocated through the ER membrane. The protein-bound N-glycan precursor is subsequently trimmed, extended, and modified in the ER and Golgi by a complex series of reactions catalyzed by membrane-bound glycosidases and glycosyltransferases. N-glycans thus synthesized are classified into three types: high-mannose type, complex type, and hybrid type. Defects in N-glycan biosynthesis lead to a variety of human diseases known as congenital disorders of glycosylation.

[N-glycan precursor trimming (module M00073, partly present)]
1) (Glc)3 (GlcNAc)2 (Man)9 (Asn)1 => (Glc)2 (GlcNAc)2 (Man)9 (Asn)1. Reaction R05979. No gene is listed for this step.
2) (Glc)2 (GlcNAc)2 (Man)9 (Asn)1 => (Glc)1 (GlcNAc)2 (Man)9 (Asn)1. H2O + G00171 <=> D-Glucose + G00010 (R05980, EC 3.2.1.207). Catalysed by mannosyl-oligosaccharide alpha-1,3-glucosidase: TVAGG3_0200970 (4749791), TVAGG3_0619320 (4751263), TVAGG3_0460620 (4753290), TVAGG3_0954430 (4753386), TVAGG3_0767390 (4760545), TVAGG3_1021840 (4760804), TVAGG3_0662730 (4773930), TVAGG3_0719050 (4774134), TVAGG3_0288950 (5463432), TVAGG3_0262360 (5467678), TVAGG3_0508420 (5467995).
3) (Glc)1 (GlcNAc)2 (Man)9 (Asn)1 => (GlcNAc)2 (Man)9 (Asn)1. H2O + G00010 <=> D-Glucose + G00011 (R05981, EC 3.2.1.207). Catalysed by mannosyl-oligosaccharide alpha-1,3-glucosidase: TVAGG3_0200970, TVAGG3_0619320, TVAGG3_0460620, TVAGG3_0954430, TVAGG3_0767390, TVAGG3_1021840, TVAGG3_0662730, TVAGG3_0719050, TVAGG3_0288950, TVAGG3_0262360, TVAGG3_0508420.
4) (GlcNAc)2 (Man)9 (Asn)1 => (GlcNAc)2 (Man)8 (Asn)1. H2O + G00011 <=> D-Mannose + G10694 (R06722, EC 3.2.1.209). Catalysed by endoplasmic reticulum Man9GlcNAc2 1,2-alpha-mannosidase: TVAGG3_0045470 (4747121), TVAGG3_1088290 (4752644), TVAGG3_0340170 (4769358), TVAGG3_0862460 (4770314), TVAGG3_1001150 (4774793), TVAGG3_0272050 (5465522).
5) (GlcNAc)2 (Man)8 (Asn)1 => (GlcNAc)2 (Man)5 (Asn)1. G10694 + 3 H2O <=> G00012 + 3 D-Mannose (R12479, EC 3.2.1.113). Catalysed by mannosyl-oligosaccharide alpha-1,2-mannosidase: TVAGG3_1059980 (4729178), TVAGG3_1059890 (4739366), TVAGG3_1060320 (4744405), TVAGG3_0784160 (4745348), TVAGG3_0377590 (4745927), TVAGG3_0442860 (4753219), TVAGG3_0717880 (4755445), TVAGG3_0783690 (4756147), TVAGG3_0688230 (4758152), TVAGG3_0985460 (4759517), TVAGG3_0411290 (4762706), TVAGG3_0358550 (4768978), TVAGG3_0366170 (4769835), TVAGG3_0507320 (4770685), TVAGG3_0384900 (4775469), TVAGG3_1059930 (75684496), TVAGG3_1060060 (75684499), TVAGG3_1060100 (75684501).

[Further reactions]
  Dolichyl phosphate => N-Acetyl-D-glucosaminyldiphosphodolichol. UDP-N-acetyl-alpha-D-glucosamine + Dolichyl phosphate <=> UMP + N-Acetyl-D-glucosaminyldiphosphodolichol (R05969, EC 2.7.8.15). Catalysed by UDP-N-acetylglucosamine--dolichyl-phosphate N-acetylglucosaminephosphotransferase: TVAGG3_0539950 (4766093).
  N-Acetyl-D-glucosaminyldiphosphodolichol => N,N'-Chitobiosyldiphosphodolichol. UDP-N-acetyl-D-glucosamine + N-Acetyl-D-glucosaminyldiphosphodolichol <=> UDP + N,N'-Chitobiosyldiphosphodolichol (R05970, EC 2.4.1.141). Catalysed by beta-1,4-N-acetylglucosaminyltransferase: TVAGG3_0529890 (5468647); beta-1,4-N-acetylglucosaminyltransferase: TVAGG3_0240360 (4769997).
  N,N'-Chitobiosyldiphosphodolichol => (GlcNAc)2 (Man)1 (PP-Dol)1. GDP-D-mannose + N,N'-Chitobiosyldiphosphodolichol <=> GDP + G00003 (R05972, EC 2.4.1.142). Catalysed by beta-1,4-mannosyltransferase: TVAGG3_0168360 (4744953), TVAGG3_0528650 (5468545).
  (GlcNAc)2 (Man)1 (PP-Dol)1 => (GlcNAc)2 (Man)2 (PP-Dol)1. GDP-D-mannose + G00003 <=> GDP + G00004 (R05973, EC 2.4.1.132). Catalysed by alpha-1,3/alpha-1,6-mannosyltransferase: TVAGG3_0348080 (4752537).
  (GlcNAc)2 (Man)2 (PP-Dol)1 => (GlcNAc)2 (Man)3 (PP-Dol)1. GDP-D-mannose + G00004 <=> GDP + G00005 (R06238, EC 2.4.1.257). Catalysed by alpha-1,3/alpha-1,6-mannosyltransferase: TVAGG3_0348080.
  (GlcNAc)2 (Man)3 (PP-Dol)1 => (GlcNAc)2 (Man)4 (PP-Dol)1. G00005 + GDP-D-mannose <=> G10526 + GDP (R06127, EC 2.4.1.131). Catalysed by alpha-1,2-mannosyltransferase: TVAGG3_0030640 (4750345).
  (GlcNAc)2 (Man)4 (PP-Dol)1 => (GlcNAc)2 (Man)5 (PP-Dol)1. G10526 + GDP-D-mannose <=> G00006 + GDP (R06128, EC 2.4.1.131). Catalysed by alpha-1,2-mannosyltransferase: TVAGG3_0030640.
  Dolichyl phosphate => Dolichyl beta-D-glucosyl phosphate. UDP-glucose + Dolichyl phosphate <=> UDP + Dolichyl beta-D-glucosyl phosphate (R01005, EC 2.4.1.117). Catalysed by dolichyl-phosphate beta-glucosyltransferase: TVAGG3_0274620 (4764425), TVAGG3_0974330 (4764889), TVAGG3_0746650 (4768581), TVAGG3_0969950 (4770785), TVAGG3_1016790 (4772265), TVAGG3_1042020 (4774490).
  (GlcNAc)4 (Man)3 (Asn)1 => (GlcNAc)5 (Man)3 (Asn)1. UDP-N-acetyl-D-glucosamine + G00015 <=> UDP + G00019 (R05986, EC 2.4.1.144). Catalysed by beta-1,4-mannosyl-glycoprotein beta-1,4-N-acetylglucosaminyltransferase: TVAGG3_0628800 (4748633), TVAGG3_1057260 (4751765), TVAGG3_0082900 (4756045), TVAGG3_0302120 (5465580), TVAGG3_0770450 (5468698), TVAGG3_0392140 (5468853).
  (Glc)3 (GlcNAc)2 (Man)9 (PP-Dol)1 + Protein asparagine => Dolichyl diphosphate + (Glc)3 (GlcNAc)2 (Man)9 (Asn)1. Protein asparagine + G00008 <=> Dolichyl diphosphate + G00009 (R05976, EC 2.4.99.18). Catalysed by dolichyl-diphosphooligosaccharide---protein glycosyltransferase: TVAGG3_1028320 (4753709), TVAGG3_0603100 (4763233), TVAGG3_0858540 (4765549), TVAGG3_0890160 (4767021); dolichyl-diphosphooligosaccharide---protein glycosyltransferase subunit 1 (ribophorin I): TVAGG3_0234750 (4764513); dolichyl-diphosphooligosaccharide---protein glycosyltransferase subunit DAD1/OST2: TVAGG3_0925050 (4772930); dolichyl-diphosphooligosaccharide---protein glycosyltransferase subunit DDOST/WBP1: TVAGG3_0284960 (4762591).
  Dolichol => Dolichyl phosphate. CTP + Dolichol <=> CDP + Dolichyl phosphate (R01018, EC 2.7.1.108). Catalysed by dolichol kinase: TVAGG3_0529490 (5468614).

[Interactions and regulation (reference wiring, genes placed by orthology)]
  TVAGG3_0045470 group (TVAGG3_0045470, TVAGG3_1088290, TVAGG3_0340170, TVAGG3_0862460, TVAGG3_1001150, TVAGG3_0272050) is linked to TVAGG3_1059980 group (TVAGG3_1059980, TVAGG3_1059890, TVAGG3_1060320, TVAGG3_0784160, TVAGG3_0377590, TVAGG3_0442860, TVAGG3_0717880, TVAGG3_0783690, TVAGG3_0688230, TVAGG3_0985460, TVAGG3_0411290, TVAGG3_0358550, TVAGG3_0366170, TVAGG3_0507320, TVAGG3_0384900, TVAGG3_1059930, TVAGG3_1060060, TVAGG3_1060100) (relation type not given).

[Compounds on the reference map, across all species]
GDP-mannose; Dolichyl phosphate; Dolichol; Dolichyl diphosphate; Dolichyl beta-D-glucosyl phosphate; Protein asparagine; Dolichyl phosphate D-mannose; Polyprenol; ditrans,polycis-Polyprenal; Dolichal; N-Acetyl-D-glucosaminyldiphosphodolichol; N,N'-Chitobiosyldiphosphodolichol; (GlcNAc)2 (Man)1 (PP-Dol)1; (GlcNAc)2 (Man)2 (PP-Dol)1; (GlcNAc)2 (Man)3 (PP-Dol)1; (GlcNAc)2 (Man)5 (PP-Dol)1; (GlcNAc)2 (Man)9 (PP-Dol)1; (Glc)3 (GlcNAc)2 (Man)9 (PP-Dol)1; (Glc)3 (GlcNAc)2 (Man)9 (Asn)1; (Glc)1 (GlcNAc)2 (Man)9 (Asn)1; (GlcNAc)2 (Man)9 (Asn)1; (GlcNAc)2 (Man)5 (Asn)1; (GlcNAc)3 (Man)5 (Asn)1; (GlcNAc)3 (Man)3 (Asn)1; (GlcNAc)4 (Man)3 (Asn)1; Core fucose; (Gal)2 (GlcNAc)4 (LFuc)1 (Man)3 (Asn)1; DS 3; (GlcNAc)5 (Man)3 (Asn)1; (GlcNAc)5 (Man)3 (Asn)1; (GlcNAc)6 (Man)3 (Asn)1; (GlcNAc)7 (Man)3 (Asn)1; (Glc)2 (GlcNAc)2 (Man)9 (Asn)1; (GlcNAc)2 (Man)4 (PP-Dol)1; (GlcNAc)2 (Man)6 (PP-Dol)1; (GlcNAc)2 (Man)7 (PP-Dol)1; (GlcNAc)2 (Man)8 (PP-Dol)1; (Glc)1 (GlcNAc)2 (Man)9 (PP-Dol)1; (Glc)2 (GlcNAc)2 (Man)9 (PP-Dol)1; (GlcNAc)2 (Man)8 (Asn)1

[Related pathways]
  Fructose and mannose metabolism; Other glycan degradation; Various types of N-glycan biosynthesis; Amino sugar and nucleotide sugar metabolism; Terpenoid backbone biosynthesis
